Pathway: Pancreatic cancer - Prionailurus viverrinus (fishing cat)
KEGG pathway pviv05212
Organism: Prionailurus viverrinus (fishing cat) (Eukaryotes > Animals > Mammals > Carnivora)
The steps and any description are KEGG's general ones. This genome's genes are matched to them by orthology.
Class: Human Diseases > Cancer: specific types

Infiltrating ductal adenocarcinoma is the most common malignancy of the pancreas. When most investigators use the term 'pancreatic cancer' they are referring to pancreatic ductal adenocarcinoma (PDA). Normal duct epithelium progresses to infiltrating cancer through a series of histologically defined precursors (PanINs). The overexpression of HER-2/neu and activating point mutations in the K-ras gene occur early, inactivation of the p16 gene at an intermediate stage, and the inactivation of p53, SMAD4, and BRCA2 occur relatively late. Activated K-ras engages multiple effector pathways. Although EGF receptors are conventionally regarded as upstream activators of RAS proteins, they can also act as RAS signal transducers via RAS-induced autocrine activation of the EGFR family ligands. Moreover, PDA shows extensive genomic instability and aneuploidy. Telomere attrition and mutations in p53 and BRCA2 are likely to contribute to these phenotypes. Inactivation of the SMAD4 tumour suppressor gene leads to loss of the inhibitory influence of the transforming growth factor-beta signalling pathway.

Interactions and regulation (reference wiring, genes placed by orthology)
* KRAS activates PIK3CD group (PIK3CD, PIK3CB, PIK3CA, PIK3R2, PIK3R1, PIK3R3), BRAF/RAF1/ARAF and RALGDS/125162371 [RALGDS].
* BRAF/RAF1/ARAF activates MAP2K1 by phosphorylation.
* MAP2K1 activates MAPK1/MAPK3 and MAPK8/MAPK10/MAPK9 by phosphorylation.
* RALGDS/125162371 [RALGDS] activates RALA/RALB.
* RALA/RALB activates RALBP1 and PLD2/PLD1.
* PLD2/PLD1 activates Phosphatidate.
* RALBP1 inhibits RAC1 group (RAC1, CDC42, RAC2, RAC3).
* Phosphatidylinositol-3,4,5-trisphosphate activates PIK3CD group, ARHGEF6 and AKT2/AKT3/AKT1.
* ARHGEF6 activates RAC1/RAC2/RAC3.
* RAC1/RAC2/RAC3 activates NFKB1/RELA.
* AKT2/AKT3/AKT1 activates CHUK/IKBKB/IKBKG by phosphorylation.
* AKT2/AKT3/AKT1 inhibits BAD and CASP9 by phosphorylation.
* BAD inhibits BCL2L1.
* CHUK/IKBKB/IKBKG activates NFKB1/RELA.
* TGFA activates EGFR.
* EGFR binds ERBB2.
* EGF activates EGFR.
* The complex of ERBB2 + EGFR activates JAK1.
* The complex of ERBB2 + EGFR acts indirectly on PIK3CD group.
* PIK3CD group activates Phosphatidylinositol-3,4,5-trisphosphate.
* AKT2/AKT3/AKT1 activates BCL2L1.
* AKT2/AKT3/AKT1 acts indirectly on NFKB1/RELA.
* AKT2/AKT3/AKT1 activates MTOR by phosphorylation.
* MTOR activates RPS6KB2/RPS6KB1.
* NFKB1/RELA induces expression of VEGFA.
* JAK1 activates STAT3 and STAT1 by phosphorylation.
* STAT1 induces expression of VEGFA.
* STAT3 induces expression of VEGFA.
* 125150882 [CDKN2A] dissociates from CDK4/CDK6 (missing interaction).
* CDK4/CDK6 binds CCND1.
* TP53 has lost its interaction with CDKN1A, GADD45B/GADD45G/GADD45A, BAX, BAK1, DDB2 and POLK.
* The complex of CDK4/CDK6 + CCND1 phosphorylates RB1.
* RB1 dissociates from E2F1/E2F2/E2F3.
* TGFB1/TGFB2/TGFB3 activates the complex of TGFBR1 + TGFBR2.
* The complex of TGFBR1 + TGFBR2 activates SMAD2/SMAD3 by phosphorylation.
* SMAD2/SMAD3 binds SMAD4.
* TGFBR1 binds TGFBR2.
* BRCA2 binds RAD51.

Genes
* PIK3CD (125172980): phosphatidylinositol 4,5-bisphosphate 3-kinase catalytic subunit delta isoform isoform X1 [K00922; EC 2.7.1.153]
* PIK3CB (125174838): phosphatidylinositol 4,5-bisphosphate 3-kinase catalytic subunit beta isoform [K00922; EC 2.7.1.153]
* PIK3CA (125175184): phosphatidylinositol 4,5-bisphosphate 3-kinase catalytic subunit alpha isoform [K00922; EC 2.7.1.153]
* PLD2 (125151242): phospholipase D2 [K01115; EC 3.1.4.4]
* PLD1 (125174683): phospholipase D1 isoform X1 [K01115; EC 3.1.4.4]
* CDK4 (125170174): cyclin-dependent kinase 4 isoform X1 [K02089; EC 2.7.11.22]
* CDK6 (125161240): cyclin-dependent kinase 6 [K02091; EC 2.7.11.22]
* BAD (125176067): bcl2-associated agonist of cell death [K02158]
* BAX (125152529): apoptosis regulator BAX [K02159]
* NFKB1 (125163593): nuclear factor NF-kappa-B p105 subunit isoform X1 [K02580]
* PIK3R2 (125150373): phosphatidylinositol 3-kinase regulatory subunit beta [K02649]
* PIK3R1 (125161995): phosphatidylinositol 3-kinase regulatory subunit alpha isoform X1 [K02649]
* PIK3R3 (125172124): phosphatidylinositol 3-kinase regulatory subunit gamma isoform X1 [K02649]
* POLK (125157236): DNA polymerase kappa [K03511; EC 2.7.7.7]
* EGF (125164093): pro-epidermal growth factor [K04357]
* EGFR (125160878): epidermal growth factor receptor isoform X1 [K04361; EC 2.7.10.1]
* BRAF (125152888): serine/threonine-protein kinase B-raf isoform X1 [K04365; EC 2.7.11.1]
* RAF1 (125152491): RAF proto-oncogene serine/threonine-protein kinase isoform X1 [K04366; EC 2.7.11.1]
* MAP2K1 (125167652): dual specificity mitogen-activated protein kinase kinase 1 [K04368; EC 2.7.12.2]
* MAPK1 (125149069): mitogen-activated protein kinase 1 [K04371; EC 2.7.11.24]
* MAPK3 (125154521): mitogen-activated protein kinase 3 isoform X1 [K04371; EC 2.7.11.24]
* TGFBR2 (125174825): TGF-beta receptor type-2 [K04388; EC 2.7.11.30]
* RAC1 (125154068): ras-related C3 botulinum toxin substrate 1 isoform X1 [K04392]
* CDC42 (125172271): cell division control protein 42 homolog isoform X1 [K04393]
* CASP9 (125172087): caspase-9 isoform X1 [K04399; EC 3.4.22.62]
* GADD45B (125148154): growth arrest and DNA damage-inducible protein GADD45 beta [K04402]
* GADD45G (125150419): growth arrest and DNA damage-inducible protein GADD45 gamma [K04402]
* GADD45A (125173744): growth arrest and DNA damage-inducible protein GADD45 alpha [K04402]
* MAPK8 (125148372): mitogen-activated protein kinase 8 isoform X1 [K04440; EC 2.7.11.24]
* MAPK10 (125164491): mitogen-activated protein kinase 10 isoform X1 [K04440; EC 2.7.11.24]
* MAPK9 (125167460): mitogen-activated protein kinase 9 isoform X1 [K04440; EC 2.7.11.24]
* TP53 (125151405): cellular tumor antigen p53 [K04451]
* AKT2 (125152911): RAC-beta serine/threonine-protein kinase isoform X1 [K04456; EC 2.7.11.1]
* AKT3 (125155304): RAC-gamma serine/threonine-protein kinase isoform X1 [K04456; EC 2.7.11.1]
* AKT1 (125167750): RAC-alpha serine/threonine-protein kinase [K04456; EC 2.7.11.1]
* CHUK (125147812): inhibitor of nuclear factor kappa-B kinase subunit alpha isoform X1 [K04467; EC 2.7.11.10]
* RAD51 (125167906): DNA repair protein RAD51 homolog 1 isoform X1 [K04482]
* SMAD2 (125148749): mothers against decapentaplegic homolog 2 isoform X1 [K04500]
* SMAD4 (125148629): mothers against decapentaplegic homolog 4 [K04501]
* CCND1 (125176918): G1/S-specific cyclin-D1 [K04503]
* BCL2L1 (125162001): bcl-2-like protein 1 [K04570]
* TGFBR1 (125150521): TGF-beta receptor type-1 isoform X1 [K04674; EC 2.7.11.30]
* RPS6KB2 (125147134): ribosomal protein S6 kinase beta-2 isoform X1 [K04688; EC 2.7.11.1]
* RPS6KB1 (125151143): ribosomal protein S6 kinase beta-1 isoform X1 [K04688; EC 2.7.11.1]
* STAT3 (125158440): signal transducer and activator of transcription 3 isoform X1 [K04692]
* RELA (125176511): transcription factor p65 [K04735]
* ERBB2 (125158497): receptor tyrosine-protein kinase erbB-2 [K05083; EC 2.7.10.1]
* VEGFA (125165878): vascular endothelial growth factor A [K05448]
* ARHGEF6 (125156927): Rho guanine nucleotide exchange factor 6 [K05729]
* RB1 (125163349): retinoblastoma-associated protein isoform X1 [K06618]
* E2F3 (125166006): transcription factor E2F3 isoform X1 [K06620]
* 125150882: cyclin-dependent kinase inhibitor 2A-like [K06621]
* CDKN1A (125166021): cyclin-dependent kinase inhibitor 1 [K06625]
* MTOR (125172574): serine/threonine-protein kinase mTOR isoform X1 [K07203; EC 2.7.11.1]
* IKBKB (125163712): inhibitor of nuclear factor kappa-B kinase subunit beta isoform X1 [K07209; EC 2.7.11.10]
* IKBKG (125159286): NF-kappa-B essential modulator isoform X1 [K07210]
* KRAS (125170295): GTPase KRas [K07827]
* RALA (125160399): ras-related protein Ral-A [K07834]
* RALB (125173493): ras-related protein Ral-B [K07835]
* RAC2 (125170706): ras-related C3 botulinum toxin substrate 2 isoform X1 [K07860]
* RAC3 (125151943): ras-related C3 botulinum toxin substrate 3 isoform X1 [K07861]
* RALGDS (125150456): ral guanine nucleotide dissociation stimulator isoform X1 [K08732]
* 125162371: ral guanine nucleotide dissociation stimulator-like [K08732]
* RALBP1 (125149653): ralA-binding protein 1 [K08773]
* TGFA (125162665): protransforming growth factor alpha isoform X1 [K08774]
* BRCA2 (125162678): breast cancer type 2 susceptibility protein isoform X1 [K08775]
* ARAF (125157334): serine/threonine-protein kinase A-Raf [K08845; EC 2.7.11.1]
* E2F2 (125173475): transcription factor E2F2 isoform X1 [K09389]
* DDB2 (125176371): DNA damage-binding protein 2 isoform X1 [K10140]
* JAK1 (125173198): tyrosine-protein kinase JAK1 [K11217; EC 2.7.10.2]
* STAT1 (125173414): signal transducer and activator of transcription 1-alpha/beta isoform X1 [K11220]
* TGFB1 (125152868): transforming growth factor beta-1 proprotein isoform X1 [K13375]
* TGFB2 (125155525): transforming growth factor beta-2 proprotein isoform X1 [K13376]
* TGFB3 (125168683): transforming growth factor beta-3 proprotein isoform X1 [K13377]
* BAK1 (125166045): bcl-2 homologous antagonist/killer [K14021]
* E2F1 (125162284): transcription factor E2F1 isoform X1 [K17454]
* SMAD3 (125168330): mothers against decapentaplegic homolog 3 isoform X1 [K23605]
